Organism: Ostreococcus lucimarinus
Source: MapMan bin assignment (Mercator4 X4, Ensembl Plants 39)

Genes assigned to this bin (1):
- RPS20

MapMan bin: Protein biosynthesis > cytosolic ribosome > small subunit (SSU) > SSU proteome > RPS20 component
Identifier: 17.1.2.1.22
Parent bin: Protein biosynthesis > cytosolic ribosome > small subunit (SSU) > SSU proteome
